A KEGG organism pathway
Organism: Sulfurimonas marina (Prokaryotes > Bacteria > Campylobacterota > Sulfurimonas)
Genes are placed on KEGG's reference pathway by orthology. The organism may not use every step.
Only part of this genome's gene assignments is listed here.

Reactions:
* L-Tyrosine <=> 3-(4-Hydroxyphenyl)pyruvate. L-Tyrosine + 2-Oxoglutarate <=> 3-(4-Hydroxyphenyl)pyruvate + L-Glutamate (R00734, EC 2.6.1.1, 2.6.1.9). Catalysed by aspartate aminotransferase: FJR03_06135; histidinol-phosphate aminotransferase: FJR03_02450.

Name of this pathway: Tyrosine metabolism - Sulfurimonas marina
KEGG pathway smax00350
Class: Metabolism > Amino acid metabolism
